Lipoprotein biosynthesis (N-acyl transfer) in Actinomyces marmotae

Class: Protein modification. Proteins placed by automatic annotation (unreviewed entries).

Member: apolipoprotein N-acyltransferase (EC 2.3.1.269). Genes: lnt (HPC72_05235, A0A6M8B985)
  N-terminal S-1,2-diacyl-sn-glyceryl-L-cysteinyl-[lipoprotein] + a glycerophospholipid = N-acyl-S-1,2-diacyl-sn-glyceryl-L-cysteinyl-[lipoprotein] + a 2-acyl-sn-glycero-3-phospholipid + H(+) [RHEA:48228]
